One subsystem of Gut microbiome atlas model msp_1371, a genome-scale metabolic model of unclassified Muribaculaceae (metagenomic species pangenome msp_1371): 30 reactions.
The model file names no subsystems; reactions are grouped by the subsystem or pathway that their identifiers have in BiGG, VMH, KEGG or MetaCyc, so a group may be only a fragment of its pathway.

- ATP + Acetyl-CoA + H2CO3 ⇌ ADP + Phosphate + H+ + Malonyl-CoA in the cytosol. Acetyl-CoA:carbon-dioxide ligase (ADP-forming) (EC 6.4.1.2), no gene assigned.
- Malonyl-CoA + ACP ⇌ CoA + Malonyl-acyl-carrierprotein- in the cytosol. malonyl-ACP:[acyl-carrier-protein] transferase (EC 2.3.1.0, 2.3.1.39, 2.3.1.85, 2.3.1.86), no gene assigned.
- H+ + Octanoyl-ACP + Malonyl-acyl-carrierprotein- → CO2 + 3-oxodecanoyl-acp + ACP in the cytosol. Octanoyl-[acyl-carrier protein]:malonyl-[acyl-carrier-protein] (EC 2.3.1.41, 2.3.1.85, 2.3.1.86, 2.3.1.179, 2.3.1.180), no gene assigned.
- NADPH + H+ + 3-oxodecanoyl-acp → NADP + (R)-3-Hydroxydecanoyl-[acyl-carrier protein] in the cytosol. (3R)-3-Hydroxydecanoyl-[acyl-carrier-protein]:NADP+ oxidoreductase (EC 1.1.1.100, 2.3.1.85, 2.3.1.86), no gene assigned.
- (R)-3-Hydroxydecanoyl-[acyl-carrier protein] ⇌ H2O + (2E)-Decenoyl-[acp] in the cytosol. (3R)-3-Hydroxybutanoyl-[acyl-carrier-protein] hydro-lyase (EC 2.3.1.85, 2.3.1.86, 4.2.1.58, 4.2.1.60, 4.2.1.61), no gene assigned.
- H+ + Myristoyl-ACP + Malonyl-acyl-carrierprotein- → CO2 + 3-oxohexadecanoyl-acp + ACP in the cytosol. Tetradecanoyl-[acyl-carrier protein]:malonyl-[acyl-carrier-protein] (EC 2.3.1.41, 2.3.1.85, 2.3.1.86, 2.3.1.179, 2.3.1.180), no gene assigned.
- NADPH + H+ + 3-oxohexadecanoyl-acp → NADP + R-3-hydroxypalmitoyl-acyl-carrierprotein- in the cytosol. (3R)-3-Hydroxypalmitoyl-[acyl-carrier-protein]:NADP+ oxidoreductase (EC 1.1.1.100, 2.3.1.85, 2.3.1.86), no gene assigned.
- R-3-hydroxypalmitoyl-acyl-carrierprotein- ⇌ H2O + (2E)-Hexadecenoyl-[acp] in the cytosol. (3R)-3-Hydroxypalmitoyl-[acyl-carrier-protein] hydro-lyase (EC 2.3.1.85, 2.3.1.86, 4.2.1.61), no gene assigned.
- H+ + Dodecanoyl-ACP + Malonyl-acyl-carrierprotein- → CO2 + 3-oxotetradecanoyl-acp + ACP in the cytosol. dodecanoyl-[acyl-carrier-protein]:malonyl-[acyl-carrier-protein] (EC 2.3.1.41, 2.3.1.85, 2.3.1.86, 2.3.1.179, 2.3.1.180), no gene assigned.
- NADPH + H+ + 3-oxotetradecanoyl-acp → NADP + HMA in the cytosol. (3R)-3-Hydroxytetradecanoyl-[acyl-carrier-protein]:NADP+ (EC 1.1.1.100, 2.3.1.85, 2.3.1.86), no gene assigned.
- HMA ⇌ H2O + (2E)-Tetradecenoyl-[acp] in the cytosol. (3R)-3-Hydroxypalmitoyl-[acyl-carrier-protein] hydro-lyase (EC 2.3.1.85, 2.3.1.86, 4.2.1.61), no gene assigned.
- H+ + Butyryl-ACP + Malonyl-acyl-carrierprotein- → CO2 + 3-Oxohexanoyl-[acp] + ACP in the cytosol. butyryl-[acyl-carrier protein]:malonyl-[acyl-carrier-protein] (EC 2.3.1.41, 2.3.1.85, 2.3.1.86, 2.3.1.179, 2.3.1.180), no gene assigned.
- NADPH + H+ + 3-Oxohexanoyl-[acp] → NADP + D-3-Hydroxyhexanoyl-[acp] in the cytosol. (3R)-3-Hydroxyhexanoyl-[acyl-carrier-protein]:NADP+ oxidoreductase (EC 1.1.1.100, 2.3.1.85, 2.3.1.86), no gene assigned.
- D-3-Hydroxyhexanoyl-[acp] ⇌ H2O + (2E)-Hexenoyl-[acp] in the cytosol. (3R)-3-Hydroxybutanoyl-[acyl-carrier-protein] hydro-lyase (EC 2.3.1.85, 2.3.1.86, 4.2.1.58), no gene assigned.
- H+ + Malonyl-acyl-carrierprotein- + Acetyl-ACP → CO2 + Acetoacetyl-ACP + ACP in the cytosol. Acyl-[acyl-carrier-protein]:malonyl-[acyl-carrier-protein] (EC 2.3.1.41, 2.3.1.85, 2.3.1.86, 2.3.1.179, 2.3.1.180), no gene assigned.
- NADP + (R)-3-Hydroxybutanoyl-[acyl-carrier protein] ⇌ NADPH + H+ + Acetoacetyl-ACP in the cytosol. (3R)-3-Hydroxybutanoyl-[acyl-carrier protein]:NADP+ oxidoreductase (EC 1.1.1.100, 2.3.1.85, 2.3.1.86), no gene assigned.
- H+ + Decanoyl-ACP + Malonyl-acyl-carrierprotein- → CO2 + 3-oxododecanoyl-acp + ACP in the cytosol. Decanoyl-[acyl-carrier protein]:malonyl-[acyl-carrier-protein] (EC 2.3.1.41, 2.3.1.85, 2.3.1.86, 2.3.1.179, 2.3.1.180), no gene assigned.
- NADPH + H+ + 3-oxododecanoyl-acp → NADP + D-3-Hydroxydodecanoyl-[acp] in the cytosol. (3R)-3-Hydroxydodecanoyl-[acyl-carrier-protein]:NADP+ oxidoreductase (EC 1.1.1.100, 2.3.1.85, 2.3.1.86), no gene assigned.
- D-3-Hydroxydodecanoyl-[acp] ⇌ H2O + (2E)-Dodecenoyl-[acp] in the cytosol. (3R)-3-Hydroxybutanoyl-[acyl-carrier-protein] hydro-lyase (EC 2.3.1.85, 2.3.1.86, 4.2.1.58, 4.2.1.60, 4.2.1.61), no gene assigned.
- H+ + Hexanoyl-ACP + Malonyl-acyl-carrierprotein- → CO2 + 3-oxooctanoyl-acp + ACP in the cytosol. hexanoyl-[acyl-carrier protein]:malonyl-[acyl-carrier-protein] (EC 2.3.1.41, 2.3.1.85, 2.3.1.86, 2.3.1.179, 2.3.1.180), no gene assigned.
- NADPH + H+ + 3-oxooctanoyl-acp → NADP + (R)-3-Hydroxyoctanoyl-[acyl-carrier protein] in the cytosol. (3R)-3-Hydroxyoctanoyl-[acyl-carrier-protein]:NADP+ oxidoreductase (EC 1.1.1.100, 2.3.1.85, 2.3.1.86), no gene assigned.
- (R)-3-Hydroxyoctanoyl-[acyl-carrier protein] ⇌ H2O + (2E)-Octenoyl-[acp] in the cytosol. (3R)-3-Hydroxybutanoyl-[acyl-carrier-protein] hydro-lyase (EC 2.3.1.85, 2.3.1.86, 4.2.1.58, 4.2.1.59, 4.2.1.61), no gene assigned.
- ATP + CoA + H+ + Palmitate → PPi + AMP + Palmitoyl-CoA in the cytosol. Palmitate:CoA ligase (AMP-forming) (EC 6.2.1.3), no gene assigned.
- (R)-3-Hydroxybutanoyl-[acyl-carrier protein] ⇌ H2O + But-2-enoyl-[acyl-carrier protein] in the cytosol. (3R)-3-Hydroxybutanoyl-[acyl-carrier-protein] hydro-lyase (EC 4.2.1.58), no gene assigned.
- H2O + Octadecenoyl-ACP → H+ + Oleate + ACP in the cytosol. Oleoyl-[acyl-carrier-protein] hydrolase (EC 3.1.2.14), no gene assigned.
- H2O + Dodecanoyl-ACP → H+ + ddca + ACP in the cytosol. Dodecanoyl-[acyl-carrier-protein] hydrolase (EC 3.1.2.21, 3.1.2.14), no gene assigned.
- NADPH + H+ + 3-Oxostearoyl-[acp] → NADP + 3-Hydroxystearoyl-[acp] in the cytosol. 3oxoacyl-acp reductase (c18:0) (EC 1.1.1.100), no gene assigned.
- H2O + Decanoyl-ACP → H+ + Decanoate + ACP in the cytosol. fatty-acyl-ACP hydrolase (EC 3.1.2.14, 3.1.2.-), no gene assigned.
- H2O + Octanoyl-ACP → H+ + octanoate + ACP in the cytosol. fatty-acyl-ACP hydrolase (EC 3.1.2.14, 3.1.2.-), no gene assigned.
- H2O + Octadecanoyl-ACP → H+ + ocdca + ACP in the cytosol. fatty-acyl-ACP hydrolase (EC 3.1.2.14), no gene assigned.

Subsystem: Fatty acid biosynthesis